A KEGG organism pathway
Organism: Alloyangia pacifica (Prokaryotes > Bacteria > Alphaproteobacteria > Alloyangia)
Derived from the reference map by orthology, which does not show that the pathway is active here.
Only part of this genome's gene assignments is listed here.

[Reaction sequence 1 (genes listed for only part of it)]
(1) Acetyl-CoA => Pyruvate. Reaction R01196 or R10866.
(2) Pyruvate => Phosphoenolpyruvate. ATP + Pyruvate + H2O <=> AMP + Phosphoenolpyruvate + Orthophosphate (R00199, EC 2.7.9.2). Catalysed by pyruvate, water dikinase: CEW88_14795. Alternatively: ATP + Pyruvate + Orthophosphate <=> AMP + Phosphoenolpyruvate + Diphosphate (R00206, EC 2.7.9.1). Catalysed by pyruvate, orthophosphate dikinase: CEW88_11010.
(3) Phosphoenolpyruvate => Oxaloacetate. Reaction R00345.
Alternative to steps 2-3: Pyruvate => Oxaloacetate. ATP + Pyruvate + HCO3- <=> ADP + Orthophosphate + Oxaloacetate (R00344, EC 6.4.1.1). Catalysed by pyruvate carboxylase: CEW88_03300.
(4) Oxaloacetate => (S)-Malate. (S)-Malate + NAD+ <=> Oxaloacetate + NADH + H+ (R00342, EC 1.1.1.37). Catalysed by malate dehydrogenase: mdh (CEW88_11195).
(5) (S)-Malate <=> Fumarate. (S)-Malate <=> Fumarate + H2O (R01082, EC 4.2.1.2). Catalysed by fumarate hydratase, class II: fumC (CEW88_07860).
(6) Fumarate <=> Succinate. Quinone + Succinate <=> Hydroquinone + Fumarate (R02164, EC 1.3.5.1). Catalysed by succinate dehydrogenase flavoprotein subunit: CEW88_11135; succinate dehydrogenase iron-sulfur subunit: CEW88_11125; succinate dehydrogenase cytochrome b subunit: sdhC (CEW88_11145); succinate dehydrogenase membrane anchor subunit: sdhD (CEW88_11140).
(7) Succinate => Succinyl-CoA. ATP + Succinate + CoA <=> ADP + Orthophosphate + Succinyl-CoA (R00405, EC 6.2.1.5). Catalysed by succinyl-CoA synthetase alpha subunit: CEW88_11205; succinyl-CoA synthetase beta subunit: CEW88_11200.
(8) Succinyl-CoA => 2-Oxoglutarate. Reaction R01197.
(9) 2-Oxoglutarate => Isocitrate. Isocitrate + NADP+ <=> 2-Oxoglutarate + CO2 + NADPH + H+ (R00267, EC 1.1.1.42). Catalysed by isocitrate dehydrogenase: CEW88_07190, CEW88_20895.
(10) Isocitrate => cis-Aconitate. Isocitrate <=> cis-Aconitate + H2O (R01900, EC 4.2.1.3). Catalysed by aconitate hydratase: acnA (CEW88_07905); aconitate hydratase 2 / 2-methylisocitrate dehydratase: CEW88_16675.
(11) cis-Aconitate => Citrate. Citrate <=> cis-Aconitate + H2O (R01325, EC 4.2.1.3). Catalysed by aconitate hydratase: acnA; aconitate hydratase 2 / 2-methylisocitrate dehydratase: CEW88_16675.
(12) Citrate => (3S)-Citryl-CoA. Reaction R01322.
(13) (3S)-Citryl-CoA => Oxaloacetate + Acetyl-CoA. Reaction R00354.

[Further reactions]
Acetyl-CoA => Malonyl-CoA. ATP + Acetyl-CoA + HCO3- <=> ADP + Orthophosphate + Malonyl-CoA (R00742, EC 6.4.1.2). Catalysed by acetyl-CoA carboxylase, biotin carboxylase subunit: accC (CEW88_10050); acetyl-CoA carboxylase carboxyl transferase subunit alpha: CEW88_13365; acetyl-CoA carboxylase carboxyl transferase subunit beta: CEW88_12915; acetyl-CoA carboxylase biotin carboxyl carrier protein: accB (CEW88_10045).
(S)-Methylmalonyl-CoA => (R)-Methylmalonyl-CoA. (R)-Methylmalonyl-CoA <=> (S)-Methylmalonyl-CoA (R02765, EC 5.1.99.1). Catalysed by methylmalonyl-CoA/ethylmalonyl-CoA epimerase: mce (CEW88_12800).
(R)-Methylmalonyl-CoA <=> Succinyl-CoA (R00833, EC 5.4.99.2). Catalysed by methylmalonyl-CoA mutase: CEW88_13720.
L-Malyl-CoA <=> Acetyl-CoA + Glyoxylate (R00473, EC 4.1.3.24). Catalysed by malyl-CoA/(S)-citramalyl-CoA lyase: CEW88_13335.
Propanoyl-CoA => L-erythro-3-Methylmalyl-CoA. Propanoyl-CoA + Glyoxylate <=> L-erythro-3-Methylmalyl-CoA (R00934, EC 4.1.3.24). Catalysed by malyl-CoA/(S)-citramalyl-CoA lyase: CEW88_13335.
L-erythro-3-Methylmalyl-CoA => 2-Methylfumaryl-CoA. L-erythro-3-Methylmalyl-CoA <=> 2-Methylfumaryl-CoA + H2O (R05076, EC 4.2.1.148). Catalysed by 2-methylfumaryl-CoA hydratase: CEW88_11150.
(3S)-Citramalyl-CoA <=> Acetyl-CoA + Pyruvate (R00237, EC 4.1.3.25). Catalysed by malyl-CoA/(S)-citramalyl-CoA lyase: CEW88_13335.
Acetoacetyl-CoA => Acetyl-CoA. 2 Acetyl-CoA <=> CoA + Acetoacetyl-CoA (R00238, EC 2.3.1.9). Catalysed by acetyl-CoA C-acetyltransferase: CEW88_01005, CEW88_02675, CEW88_10920, CEW88_11070, CEW88_21605, CEW88_23930.
Formate + Tetrahydrofolate => 10-Formyltetrahydrofolate. Tetrahydrofolate + Formate + ATP <=> ADP + Orthophosphate + 10-Formyltetrahydrofolate (R00943, EC 6.3.4.3). Catalysed by formate--tetrahydrofolate ligase: CEW88_13250.
10-Formyltetrahydrofolate => 5,10-Methenyltetrahydrofolate. 5,10-Methenyltetrahydrofolate + H2O <=> 10-Formyltetrahydrofolate + H+ (R01655, EC 3.5.4.9). Catalysed by methylenetetrahydrofolate dehydrogenase (NADP+) / methenyltetrahydrofolate cyclohydrolase: CEW88_13240.
5,10-Methenyltetrahydrofolate => 5,10-Methylenetetrahydrofolate. 5,10-Methylenetetrahydrofolate + NADP+ <=> 5,10-Methenyltetrahydrofolate + NADPH (R01220, EC 1.5.1.5). Catalysed by methylenetetrahydrofolate dehydrogenase (NADP+) / methenyltetrahydrofolate cyclohydrolase: CEW88_13240.
5,10-Methylenetetrahydrofolate => 5-Methyltetrahydrofolate. 5-Methyltetrahydrofolate + NAD+ <=> 5,10-Methylenetetrahydrofolate + NADH + H+ (R07168, EC 1.5.1.54). Catalysed by methylenetetrahydrofolate reductase (NADH): metF (CEW88_05540), CEW88_06175.
Acetate => Acetyl-CoA. ATP + Acetate + CoA <=> AMP + Diphosphate + Acetyl-CoA (R00235, EC 6.2.1.1). Catalysed by acetyl-CoA synthetase: acs (CEW88_05945), CEW88_09185, acs (CEW88_10035).

This pathway is Carbon fixation pathways in prokaryotes - Alloyangia pacifica.
KEGG pathway ypac00720
Class: Metabolism > Energy metabolism
